L-lysine biosynthesis via DAP pathway in Samsonia erythrinae

Class: Amino-acid biosynthesis. Proteins placed by automatic annotation (unreviewed entries).

Sub-pathway: (S)-tetrahydrodipicolinate from L-aspartate
Step 1 of 4: aspartate kinase (EC 2.7.2.4). Genes: EDC54_11313 (A0A4R3VE84)
  L-aspartate + ATP = 4-phospho-L-aspartate + ADP [RHEA:23776]
Step 1 of 4: aspartate kinase (EC 2.7.2.4); homoserine dehydrogenase (EC 1.1.1.3). Genes: EDC54_11210 (A0A4R3VJQ3)
  L-aspartate + ATP = 4-phospho-L-aspartate + ADP [RHEA:23776]
  L-homoserine + NAD(+) = L-aspartate 4-semialdehyde + NADH + H(+) [RHEA:15757]
  L-homoserine + NADP(+) = L-aspartate 4-semialdehyde + NADPH + H(+) [RHEA:15761]
Step 1 of 4: aspartate kinase (EC 2.7.2.4); homoserine dehydrogenase (EC 1.1.1.3). Genes: EDC54_106188 (A0A4R3VM96)
  L-aspartate + ATP = 4-phospho-L-aspartate + ADP [RHEA:23776]
  L-homoserine + NADP(+) = L-aspartate 4-semialdehyde + NADPH + H(+) [RHEA:15761]
  L-homoserine + NAD(+) = L-aspartate 4-semialdehyde + NADH + H(+) [RHEA:15757]
Step 2 of 4: aspartate-semialdehyde dehydrogenase (EC 1.2.1.11). Genes: asd (EDC54_107100, A0A4R3VHT5)
  L-aspartate 4-semialdehyde + phosphate + NADP(+) = 4-phospho-L-aspartate + NADPH + H(+) [RHEA:24284]
Step 3 of 4: 4-hydroxy-tetrahydrodipicolinate synthase (EC 4.3.3.7). Genes: dapA (EDC54_101336, A0A4R3VU31)
  L-aspartate 4-semialdehyde + pyruvate = (2S,4S)-4-hydroxy-2,3,4,5-tetrahydrodipicolinate + H2O + H(+) [RHEA:34171]
Step 4 of 4: 4-hydroxy-tetrahydrodipicolinate reductase (EC 1.17.1.8). Genes: dapB (EDC54_106169, A0A4R3VQC3)
  (S)-2,3,4,5-tetrahydrodipicolinate + NAD(+) + H2O = (2S,4S)-4-hydroxy-2,3,4,5-tetrahydrodipicolinate + NADH + H(+) [RHEA:35323]
  (S)-2,3,4,5-tetrahydrodipicolinate + NADP(+) + H2O = (2S,4S)-4-hydroxy-2,3,4,5-tetrahydrodipicolinate + NADPH + H(+) [RHEA:35331]

Sub-pathway: LL-2,6-diaminopimelate from (S)-tetrahydrodipicolinate (succinylase route)
Step 1 of 3: 2,3,4,5-tetrahydropyridine-2,6-dicarboxylate N-succinyltransferase (EC 2.3.1.117). Genes: dapD (EDC54_101167, A0A4R3VS65)
  (S)-2,3,4,5-tetrahydrodipicolinate + succinyl-CoA + H2O = (S)-2-succinylamino-6-oxoheptanedioate + CoA [RHEA:17325]
Step 2 of 3: succinyldiaminopimelate transaminase (EC 2.6.1.17); acetylornithine transaminase (EC 2.6.1.11). Genes: argD (EDC54_107195, A0A4R3VL21)
  N-succinyl-(2S,6S)-2,6-diaminopimelate + 2-oxoglutarate = (S)-2-succinylamino-6-oxoheptanedioate + L-glutamate [RHEA:11960]
  N(2)-acetyl-L-ornithine + 2-oxoglutarate = N-acetyl-L-glutamate 5-semialdehyde + L-glutamate [RHEA:18049]
Step 3 of 3: succinyl-diaminopimelate desuccinylase (EC 3.5.1.18). Genes: dapE (EDC54_101350, A0A4R3VSL2)
  N-succinyl-(2S,6S)-2,6-diaminopimelate + H2O = (2S,6S)-2,6-diaminopimelate + succinate [RHEA:22608]

Sub-pathway: DL-2,6-diaminopimelate from LL-2,6-diaminopimelate
Step 1 of 1: diaminopimelate epimerase (EC 5.1.1.7). Genes: dapF (EDC54_10768, A0A4R3VPF6)
  (2S,6S)-2,6-diaminopimelate = meso-2,6-diaminopimelate [RHEA:15393]

Sub-pathway: L-lysine from DL-2,6-diaminopimelate
Step 1 of 1: diaminopimelate decarboxylase (EC 4.1.1.20). Genes: lysA (EDC54_10633, A0A4R3VLY4)
  meso-2,6-diaminopimelate + H(+) = L-lysine + CO2 [RHEA:15101]
